# Sesquiterpenoid and triterpenoid biosynthesis - Pyricularia grisea
KEGG pathway pgri00909
Organism: Pyricularia grisea (Eukaryotes > Fungi > Ascomycetes > Sordariomycetes)
Derived from the reference map by orthology, which does not show that the pathway is active here.
Class: Metabolism > Metabolism of terpenoids and polyketides

[Reactions]
trans,trans-Farnesyl diphosphate => Presqualene diphosphate. 2 trans,trans-Farnesyl diphosphate <=> Diphosphate + Presqualene diphosphate (R00702, EC 2.5.1.21). Catalysed by farnesyl-diphosphate farnesyltransferase: PgNI_06191.
Presqualene diphosphate => Squalene. Presqualene diphosphate + NADPH + H+ <=> Diphosphate + Squalene + NADP+ (R02872, EC 2.5.1.21). Catalysed by farnesyl-diphosphate farnesyltransferase: PgNI_06191.
Squalene => (S)-2,3-Epoxysqualene. Squalene + Oxygen + [Reduced NADPH---hemoprotein reductase] <=> (S)-2,3-Epoxysqualene + [Oxidized NADPH---hemoprotein reductase] + H2O (R02874, EC 1.14.14.17). Catalysed by squalene monooxygenase: PgNI_01730.
Squalene <=> Diploptene (R07322, EC 5.4.99.17). Catalysed by squalene-hopene/tetraprenyl-beta-curcumene cyclase: PgNI_08500, PgNI_09483.
Squalene => Diplopterol. Squalene + H2O <=> Diplopterol (R07323, EC 4.2.1.129). Catalysed by squalene-hopene/tetraprenyl-beta-curcumene cyclase: PgNI_08500, PgNI_09483.
